Organism: Olsenella uli DSM 7084, genome GCF_000143845.1 (Actinomycetota); 3 of 12 orthologous groups of one pathway present.

- MenH, 2-succinyl-6-hydroxy-2,4-cyclohexadiene-1-carboxylate synthase (COG0596; EC 4.2.99.20): OLSU_RS00230 (WP_013250927.1, 255 aa), OLSU_RS03590 (WP_013251592.1, 286 aa), OLSU_RS06700 (WP_013252194.1, 312 aa)
- MenE/FadK, O-succinylbenzoic acid-CoA ligase (COG0318; EC 6.2.1.26): OLSU_RS06080 (WP_148219067.1, 585 aa)
- MtnN, Futalosine hydrolase (COG0775; EC 3.2.2.26): OLSU_RS07315 (WP_013252316.1, 231 aa)
Not found in this genome: MenF (COG1169), MenD (COG1165), MenC (COG1441), MenB (COG0447), FadM (COG0824), MenA (COG1575), MqnA (COG1427), Add (COG1816), MqnD (COG2107)

Pathway or system: Menaquinone biosynthesis.
